Vesicle trafficking > post-Golgi trafficking > vesicle tethering > Golgin-mediated tethering > golgin (GC2)
Saccharum spontaneum, MapMan bin assignment (PLAZA 5.0)

Identifier: 22.3.4.10.4
Parent bin: Vesicle trafficking > post-Golgi trafficking > vesicle tethering > Golgin-mediated tethering

Genes assigned to this bin (2):
- Sspon.05G0031560-1P
- Sspon.05G0031560-1C
